Solute transport > carrier-mediated transport > APC superfamily > AAAP family > amino acid transporter (AAP)
Oryza alta, MapMan bin assignment (PLAZA 5.0)

Identifier: 24.2.3.4.1
Parent bin: Solute transport > carrier-mediated transport > APC superfamily > AAAP family

Genes assigned to this bin (37):
GWHGAZTO006254, GWHGAZTO006256, GWHGAZTO006293, GWHGAZTO006441, GWHGAZTO010823, GWHGAZTO014304, GWHGAZTO014306, GWHGAZTO014402, GWHGAZTO014404, GWHGAZTO016135, GWHGAZTO030044, GWHGAZTO031913, GWHGAZTO033848, GWHGAZTO034929, GWHGAZTO037653, GWHGAZTO037654, GWHGAZTO039287, GWHGAZTO039289, GWHGAZTO041930, GWHGAZTO045896, GWHGAZTO058599, GWHGAZTO058601, GWHGAZTO058632, GWHGAZTO062937, GWHGAZTO065853,
GWHGAZTO065855, GWHGAZTO065910, GWHGAZTO067919, GWHGAZTO072148, GWHGAZTO079718, GWHGAZTO079906, GWHGAZTO083836, GWHGAZTO086489, GWHGAZTO086490, GWHGAZTO087994, GWHGAZTO087995, GWHGAZTO089638
